EMBL GEMs Aquimarina amphilecti DSM 25232: Nucleotide Metabolism
Organism: Aquimarina amphilecti DSM 25232
4 reactions and 4 genes.
The model file names no subsystems; reactions are grouped by the subsystem or pathway that their identifiers have in BiGG, VMH, KEGG or MetaCyc, so a group may be only a fragment of its pathway.

reaction | equation | compartment | EC | gene rule | PMID
ADK2: Adenylate kinase (Inorganic triphosphate) | AMP + Inorganic triphosphate <-> ADP + Diphosphate | cytosol | 2.7.4.3 | WP_091411448.1 | -
CMPDAi: CMP deaminase | CMP + H+ + H2O -> Ammonium + UMP | cytosol | 3.5.4.12 | WP_091408156.1 | -
CTPS1: CTP synthase  NH3 | ATP + Ammonium + UTP -> ADP + CTP + 2 H+ + Phosphate | cytosol | 6.3.4.2 | WP_091408431.1 | -
MCSNAH: 5-Methylcytosine aminohydrolase | H+ + H2O + 5-Methylcytosine <-> Ammonium + Thymine | cytosol | 3.5.4.1 | WP_091408131.1 | -